Metabolism and regulation (part 2 of 2)

Organism: Brassica napus
Source: Plant Reactome R-BNA-2744345; GO: metabolic process (GO:0008152)

Inferred computationally, by protein orthology, from the curated rice pathway; names of forms and residue numbers follow that pathway's proteins.

Genes, continued: GSBRNA2T00136213001, GSBRNA2T00136224001, GSBRNA2T00136227001, GSBRNA2T00136235001, GSBRNA2T00136300001, GSBRNA2T00136518001, GSBRNA2T00136520001, GSBRNA2T00136521001, GSBRNA2T00136567001, GSBRNA2T00136622001, GSBRNA2T00136624001, GSBRNA2T00136660001, GSBRNA2T00136881001, GSBRNA2T00136887001, GSBRNA2T00136938001, GSBRNA2T00136980001, GSBRNA2T00137077001, GSBRNA2T00137182001, GSBRNA2T00137200001, GSBRNA2T00137290001, GSBRNA2T00137308001, GSBRNA2T00137413001, GSBRNA2T00137462001, GSBRNA2T00137623001, GSBRNA2T00137642001, GSBRNA2T00137663001, GSBRNA2T00137753001, GSBRNA2T00137802001, GSBRNA2T00138086001, GSBRNA2T00138128001, GSBRNA2T00138151001, GSBRNA2T00138428001, GSBRNA2T00138432001, GSBRNA2T00138510001, GSBRNA2T00138512001, GSBRNA2T00138536001, GSBRNA2T00138732001, GSBRNA2T00138763001, GSBRNA2T00138782001, GSBRNA2T00138934001, GSBRNA2T00138957001, GSBRNA2T00139004001, GSBRNA2T00139024001, GSBRNA2T00139069001, GSBRNA2T00139070001, GSBRNA2T00139151001, GSBRNA2T00139222001, GSBRNA2T00139234001, GSBRNA2T00139311001, GSBRNA2T00139353001, GSBRNA2T00139393001, GSBRNA2T00139553001, GSBRNA2T00139669001, GSBRNA2T00139675001, GSBRNA2T00139841001, GSBRNA2T00139869001, GSBRNA2T00139997001, GSBRNA2T00140115001, GSBRNA2T00140183001, GSBRNA2T00140185001, GSBRNA2T00140275001, GSBRNA2T00140371001, GSBRNA2T00140458001, GSBRNA2T00140478001, GSBRNA2T00140556001, GSBRNA2T00140666001, GSBRNA2T00140674001, GSBRNA2T00140863001, GSBRNA2T00140873001, GSBRNA2T00141083001, GSBRNA2T00141165001, GSBRNA2T00141552001, GSBRNA2T00141751001, GSBRNA2T00141825001, GSBRNA2T00141856001, GSBRNA2T00141888001, GSBRNA2T00141973001, GSBRNA2T00142031001, GSBRNA2T00142048001, GSBRNA2T00142065001, GSBRNA2T00142142001, GSBRNA2T00142241001, GSBRNA2T00142371001, GSBRNA2T00142465001, GSBRNA2T00142658001, GSBRNA2T00142728001, GSBRNA2T00142913001, GSBRNA2T00142919001, GSBRNA2T00142982001, GSBRNA2T00142983001, GSBRNA2T00143041001, GSBRNA2T00143117001, GSBRNA2T00143254001, GSBRNA2T00143265001, GSBRNA2T00143285001, GSBRNA2T00143300001, GSBRNA2T00143393001, GSBRNA2T00143467001, GSBRNA2T00143489001, GSBRNA2T00143491001, GSBRNA2T00143515001, GSBRNA2T00143532001, GSBRNA2T00143596001, GSBRNA2T00143798001, GSBRNA2T00143938001, GSBRNA2T00144163001, GSBRNA2T00144298001, GSBRNA2T00144299001, GSBRNA2T00144385001, GSBRNA2T00144440001, GSBRNA2T00144441001, GSBRNA2T00145085001, GSBRNA2T00145307001, GSBRNA2T00145361001, GSBRNA2T00145493001, GSBRNA2T00145529001, GSBRNA2T00145752001, GSBRNA2T00145864001, GSBRNA2T00145972001, GSBRNA2T00146277001, GSBRNA2T00146293001, GSBRNA2T00146315001, GSBRNA2T00146351001, GSBRNA2T00146419001, GSBRNA2T00146421001, GSBRNA2T00146423001, GSBRNA2T00146492001, GSBRNA2T00146534001, GSBRNA2T00146648001, GSBRNA2T00147059001, GSBRNA2T00147176001, GSBRNA2T00147251001, GSBRNA2T00147340001, GSBRNA2T00147395001, GSBRNA2T00147400001, GSBRNA2T00147418001, GSBRNA2T00147519001, GSBRNA2T00147625001, GSBRNA2T00147636001, GSBRNA2T00147717001, GSBRNA2T00147781001, GSBRNA2T00147859001, GSBRNA2T00147913001, GSBRNA2T00147919001, GSBRNA2T00148076001, GSBRNA2T00148100001, GSBRNA2T00148108001, GSBRNA2T00148333001, GSBRNA2T00148411001, GSBRNA2T00148641001, GSBRNA2T00148741001, GSBRNA2T00148758001, GSBRNA2T00148905001, GSBRNA2T00148914001, GSBRNA2T00148916001, GSBRNA2T00149055001, GSBRNA2T00149060001, GSBRNA2T00149142001, GSBRNA2T00149169001, GSBRNA2T00149316001, GSBRNA2T00149551001, GSBRNA2T00149583001, GSBRNA2T00149593001, GSBRNA2T00149815001, GSBRNA2T00149849001, GSBRNA2T00149973001, GSBRNA2T00150144001, GSBRNA2T00150151001, GSBRNA2T00150172001, GSBRNA2T00150216001, GSBRNA2T00150305001, GSBRNA2T00150383001, GSBRNA2T00150430001, GSBRNA2T00150520001, GSBRNA2T00150537001, GSBRNA2T00150637001, GSBRNA2T00150811001, GSBRNA2T00150871001, GSBRNA2T00150896001, GSBRNA2T00151037001, GSBRNA2T00151152001, GSBRNA2T00151218001, GSBRNA2T00151310001, GSBRNA2T00151381001, GSBRNA2T00151663001, GSBRNA2T00151730001, GSBRNA2T00151737001, GSBRNA2T00151748001, GSBRNA2T00151767001, GSBRNA2T00151787001, GSBRNA2T00151882001, GSBRNA2T00151923001, GSBRNA2T00152047001, GSBRNA2T00152610001, GSBRNA2T00152617001, GSBRNA2T00152914001, GSBRNA2T00153177001, GSBRNA2T00153189001, GSBRNA2T00153196001, GSBRNA2T00153227001, GSBRNA2T00153446001, GSBRNA2T00153624001, GSBRNA2T00153650001, GSBRNA2T00153714001, GSBRNA2T00153727001, GSBRNA2T00153761001, GSBRNA2T00153788001, GSBRNA2T00153817001, GSBRNA2T00153838001, GSBRNA2T00153863001, GSBRNA2T00153866001, GSBRNA2T00153883001, GSBRNA2T00154045001, GSBRNA2T00154046001, GSBRNA2T00154076001, GSBRNA2T00154146001, GSBRNA2T00154176001, GSBRNA2T00154181001, GSBRNA2T00154194001, GSBRNA2T00154204001, GSBRNA2T00154245001, GSBRNA2T00154248001, GSBRNA2T00154330001, GSBRNA2T00154331001, GSBRNA2T00154416001, GSBRNA2T00154468001, GSBRNA2T00154577001, GSBRNA2T00154608001, GSBRNA2T00154706001, GSBRNA2T00154748001, GSBRNA2T00154757001, GSBRNA2T00154884001, GSBRNA2T00155026001, GSBRNA2T00155039001, GSBRNA2T00155043001, GSBRNA2T00155062001, GSBRNA2T00155179001, GSBRNA2T00155181001, GSBRNA2T00155235001, GSBRNA2T00155338001, GSBRNA2T00155426001, GSBRNA2T00155641001, GSBRNA2T00155688001, GSBRNA2T00155699001, GSBRNA2T00155806001, GSBRNA2T00156047001, GSBRNA2T00156148001, GSBRNA2T00156205001, GSBRNA2T00156224001, GSBRNA2T00156251001, GSBRNA2T00156320001, GSBRNA2T00156321001, GSBRNA2T00156369001, GSBRNA2T00156449001, GSBRNA2T00156720001, GSBRNA2T00156763001, GSBRNA2T00156774001, GSBRNA2T00156913001, GSBRNA2T00157050001, GSBRNA2T00157381001, GSBRNA2T00157423001, GSBRNA2T00157477001, GSBRNA2T00157495001, GSBRNA2T00158112001, GSBRNA2T00158350001, LOC106345288, LOC106345503, LOC106345704, LOC106345877, LOC106345918, LOC106345971, LOC106345997, LOC106346195, LOC106346288, LOC106346331, LOC106346343, LOC106346352, LOC106346506, LOC106346511, LOC106346526, LOC106346576, LOC106346612, LOC106346688, LOC106346730, LOC106346773, LOC106346782, LOC106346851, LOC106346910, LOC106346965, LOC106346987, LOC106347003, LOC106347063, LOC106347090, LOC106347124, LOC106347201, LOC106347230, LOC106347319, LOC106347356, LOC106347406, LOC106347415, LOC106347503, LOC106347538, LOC106347707, LOC106347727, LOC106347839, LOC106347856, LOC106347925, LOC106347943, LOC106348000, LOC106348011, LOC106348054, LOC106348055, LOC106348076, LOC106348213, LOC106348318, LOC106348352, LOC106348365, LOC106348398, LOC106348399, LOC106348557, LOC106348699, LOC106348715, LOC106348758, LOC106348917, LOC106348955, LOC106348979, LOC106349011, LOC106349059, LOC106349095, LOC106349114, LOC106349127, LOC106349278, LOC106349507, LOC106349659, LOC106350192, LOC106350423, LOC106351676, LOC106351867, LOC106352548, LOC106352632, LOC106352667, LOC106352694, LOC106352806, LOC106352889, LOC106352898, LOC106353000, LOC106353081, LOC106353104, LOC106353228, LOC106353271, LOC106353308, LOC106353328, LOC106353331, LOC106353332, LOC106353334, LOC106353357, LOC106353364, LOC106353368, LOC106353369, LOC106353414, LOC106353425, LOC106353470, LOC106353478, LOC106353537, LOC106353651, LOC106353660, LOC106353777, LOC106353778, LOC106353835, LOC106353860, LOC106353866, LOC106354066, LOC106354079, LOC106354107, LOC106354162, LOC106354183, LOC106354239, LOC106354279, LOC106354425, LOC106354460, LOC106354472, LOC106354494, LOC106354502, LOC106354505, LOC106354506, LOC106354550, LOC106354554, LOC106354557, LOC106354562, LOC106354593, LOC106354691, LOC106354705, LOC106354773, LOC106354788, LOC106354789, LOC106354791, LOC106354822, LOC106354846, LOC106355664, LOC106355722, LOC106355795, LOC106356635, LOC106356941, LOC106357188, LOC106357210, LOC106357428, LOC106357502, LOC106357545, LOC106357554, LOC106357563, LOC106357566, LOC106357570, LOC106357589, LOC106357647, LOC106357783, LOC106357851, LOC106357877, LOC106358029, LOC106358113, LOC106358145, LOC106358341, LOC106358453, LOC106358514, LOC106358554, LOC106358574, LOC106358615, LOC106358828, LOC106359353, LOC106359562, LOC106359591, LOC106359851, LOC106359864, LOC106359937, LOC106360403, LOC106360412, LOC106360487, LOC106360510, LOC106360530, LOC106360576, LOC106360617, LOC106360642, LOC106360677, LOC106360679, LOC106360734, LOC106360784, LOC106360786, LOC106360801, LOC106360862, LOC106360992, LOC106361092, LOC106361095, LOC106361102, LOC106361132, LOC106361173, LOC106361183, LOC106361235, LOC106361259, LOC106361376, LOC106361499, LOC106361633, LOC106361766, LOC106361821, LOC106361822, LOC106361841, LOC106361937, LOC106361939, LOC106361960, LOC106362044, LOC106362045, LOC106362099, LOC106362122, LOC106362162, LOC106362242, LOC106362276, LOC106362287, LOC106362718, LOC106363402, LOC106363671, LOC106363727, LOC106363948, LOC106363949, LOC106363950, LOC106364083, LOC106364354, LOC106364449, LOC106364572, LOC106364803, LOC106364904, LOC106364984, LOC106365299, LOC106365432, LOC106365524, LOC106365526, LOC106365558, LOC106365613, LOC106365752, LOC106365755, LOC106365777, LOC106365822, LOC106365919, LOC106366203, LOC106366291, LOC106366334, LOC106366360, LOC106366363, LOC106366366, LOC106366379, LOC106366449, LOC106366495, LOC106366608, LOC106366708, LOC106366709, LOC106366845, LOC106366880, LOC106367015, LOC106367088, LOC106367164, LOC106367166, LOC106367187, LOC106367202, LOC106367311, LOC106367360, LOC106367455, LOC106367474, LOC106367481, LOC106367632, LOC106367679, LOC106367680, LOC106367740, LOC106367801, LOC106367815, LOC106367830, LOC106367866, LOC106367896, LOC106367913, LOC106367922, LOC106368024, LOC106368203, LOC106368315, LOC106368474, LOC106368583, LOC106368720, LOC106368724, LOC106368741, LOC106368767, LOC106368808, LOC106368895, LOC106369058, LOC106369103, LOC106369247, LOC106369316, LOC106369317, LOC106370104, LOC106370121, LOC106370283, LOC106370454, LOC106370510, LOC106370582, LOC106370934, LOC106371001, LOC106371206, LOC106371239, LOC106371340, LOC106371362, LOC106371480, LOC106371616, LOC106371701, LOC106371709, LOC106371746, LOC106371800, LOC106371888, LOC106371954, LOC106372116, LOC106372128, LOC106372177, LOC106372223, LOC106372355, LOC106372529, LOC106372541, LOC106372629, LOC106372643, LOC106372655, LOC106372673, LOC106372696, LOC106372722, LOC106373574, LOC106374221, LOC106374342, LOC106374472, LOC106374529, LOC106375233, LOC106375236, LOC106375254, LOC106375286, LOC106375309, LOC106375554, LOC106375560, LOC106375651, LOC106375710, LOC106375745, LOC106375778, LOC106375795, LOC106375909, LOC106375926, LOC106376012, LOC106376067, LOC106376162, LOC106376192, LOC106376237, LOC106376325, LOC106376348, LOC106376384, LOC106376414, LOC106376446, LOC106376499, LOC106376518, LOC106376615, LOC106376654, LOC106376655, LOC106376661, LOC106376753, LOC106376960, LOC106376985, LOC106377010, LOC106377034, LOC106377107, LOC106377215, LOC106377254, LOC106377486, LOC106377563, LOC106377637, LOC106377871, LOC106379260, LOC106379334, LOC106379349, LOC106379426, LOC106379689, LOC106379777, LOC106380439, LOC106380457, LOC106380459, LOC106380476, LOC106380488, LOC106380566, LOC106380573, LOC106380604, LOC106380638, LOC106380686, LOC106380692, LOC106380702, LOC106380752, LOC106380944, LOC106380987, LOC106381063, LOC106381084, LOC106381166, LOC106381212, LOC106381241, LOC106381416, LOC106381434, LOC106381435, LOC106381467, LOC106381505, LOC106381508, LOC106381876, LOC106381915, LOC106381931, LOC106381942, LOC106381948, LOC106381951, LOC106382058, LOC106382317, LOC106382501, LOC106382557, LOC106382775, LOC106382953, LOC106382964, LOC106382970, LOC106382983, LOC106383072, LOC106383110, LOC106384003, LOC106384710, LOC106384874, LOC106384897, LOC106384942, LOC106384973, LOC106384976, LOC106384978, LOC106384982, LOC106385127, LOC106385260, LOC106385473, LOC106385536, LOC106385873, LOC106386011, LOC106386015, LOC106386282, LOC106386635, LOC106386990, LOC106387079, LOC106387167, LOC106387199, LOC106387235, LOC106387246, LOC106387257, LOC106387286, LOC106387438, LOC106387460, LOC106387548, LOC106387591, LOC106387621, LOC106387691, LOC106387714, LOC106387825, LOC106387868, LOC106387869, LOC106387896, LOC106387924, LOC106387975, LOC106388029, LOC106388057, LOC106388060, LOC106388131, LOC106388189, LOC106388242, LOC106388274, LOC106388296, LOC106388298, LOC106388318, LOC106388375, LOC106388384, LOC106388413, LOC106388488, LOC106388489, LOC106388659, LOC106388677, LOC106388717, LOC106388718, LOC106388738, LOC106388835, LOC106388896, LOC106388975, LOC106389053, LOC106389140, LOC106389141, LOC106389181, LOC106389300, LOC106389340, LOC106389378, LOC106389407, LOC106389461, LOC106389550, LOC106389564, LOC106389586, LOC106389651, LOC106389666, LOC106389715, LOC106390014, LOC106390015, LOC106390061, LOC106390062, LOC106390072, LOC106390097, LOC106390166, LOC106390206, LOC106390240, LOC106390257, LOC106390270, LOC106390346, LOC106390355, LOC106390402, LOC106390498, LOC106390503, LOC106390543, LOC106390556, LOC106390565, LOC106390660, LOC106390738, LOC106390791, LOC106390811, LOC106390814, LOC106390879, LOC106390996, LOC106391045, LOC106391247, LOC106391366, LOC106391382, LOC106391556, LOC106391557, LOC106391812, LOC106391818, LOC106391840, LOC106391933, LOC106391981, LOC106392062, LOC106392246, LOC106392762, LOC106393352, LOC106393959, LOC106394386, LOC106394675, LOC106394698, LOC106394802, LOC106395116, LOC106395263, LOC106395273, LOC106395718, LOC106395719, LOC106395853, LOC106395965, LOC106395982, LOC106396025, LOC106396055, LOC106396135, LOC106396147, LOC106396159, LOC106396237, LOC106396264, LOC106396267, LOC106396280, LOC106396428, LOC106396443, LOC106396469, LOC106396536, LOC106396589, LOC106396668, LOC106396739, LOC106396827, LOC106396853, LOC106396899, LOC106396919, LOC106397047, LOC106397056, LOC106397167, LOC106397174, LOC106397217, LOC106397279, LOC106397312, LOC106397420, LOC106397525, LOC106397569, LOC106397587, LOC106397599, LOC106397796, LOC106397932, LOC106397962, LOC106398096, LOC106398246, LOC106398255, LOC106398336, LOC106398485, LOC106399210, LOC106399301, LOC106399394, LOC106399396, LOC106399494, LOC106400578, LOC106400713, LOC106400714, LOC106400747, LOC106400758, LOC106400806, LOC106400831, LOC106400937, LOC106400976, LOC106401189, LOC106401196, LOC106401291, LOC106401314, LOC106401406, LOC106401425, LOC106401590, LOC106401636, LOC106401687, LOC106401831, LOC106402052, LOC106402127, LOC106402186, LOC106402229, LOC106402271, LOC106402283, LOC106402313, LOC106402327, LOC106402436, LOC106402493, LOC106402549, LOC106402660, LOC106402780, LOC106402809, LOC106402810, LOC106402842, LOC106403172, LOC106403322, LOC106403500, LOC106404197, LOC106404889, LOC106405353, LOC106405584, LOC106405635, LOC106405654, LOC106405730, LOC106405742, LOC106405750, LOC106405818, LOC106405927, LOC106405934, LOC106405951, LOC106405952, LOC106406022, LOC106406052, LOC106406147, LOC106406195, LOC106406258, LOC106406282, LOC106406308, LOC106406400, LOC106406503, LOC106406550, LOC106406623, LOC106406752, LOC106406757, LOC106406767, LOC106406783, LOC106406791, LOC106406819, LOC106406867, LOC106406908, LOC106406977, LOC106406996, LOC106407006, LOC106407090, LOC106407706, LOC106407713, LOC106407808, LOC106408578, LOC106408858, LOC106408934, LOC106408950, LOC106409483, LOC106409706, LOC106410189, LOC106410248, LOC106410269, LOC106410293, LOC106410303, LOC106410318, LOC106410453, LOC106410467, LOC106410579, LOC106410642, LOC106410651, LOC106410724, LOC106410739, LOC106410745, LOC106410748, LOC106410765, LOC106410774, LOC106410869, LOC106410885, LOC106411026, LOC106411033, LOC106411035, LOC106411061, LOC106411127, LOC106411137, LOC106411141, LOC106411235, LOC106411289, LOC106411305, LOC106411347, LOC106411403, LOC106411572, LOC106411702, LOC106411721, LOC106411792, LOC106411793, LOC106411802, LOC106411912, LOC106412042, LOC106412278, LOC106412544, LOC106412548, LOC106413092, LOC106413372, LOC106413506, LOC106413869, LOC106414322, LOC106414551, LOC106414831, LOC106414977, LOC106414998, LOC106415041, LOC106415102, LOC106415159, LOC106415160, LOC106415186, LOC106415217, LOC106415223, LOC106415229, LOC106415239, LOC106415281, LOC106415363, LOC106415424, LOC106415464, LOC106415509, LOC106415557, LOC106415568, LOC106415581, LOC106415602, LOC106415626, LOC106415718, LOC106415842, LOC106415880, LOC106415918, LOC106415950, LOC106416005, LOC106416051, LOC106416079, LOC106416173, LOC106416177, LOC106416254, LOC106416255, LOC106416276, LOC106416286, LOC106416421, LOC106416491, LOC106416580, LOC106416671, LOC106416674, LOC106417090, LOC106417628, LOC106417665, LOC106418158, LOC106418172, LOC106418328, LOC106418331, LOC106418392, LOC106418413, LOC106418420, LOC106418519, LOC106418552, LOC106418554, LOC106418558, LOC106418601, LOC106418704, LOC106418791, LOC106418936, LOC106418974, LOC106418993, LOC106419012, LOC106419086, LOC106419194, LOC106419256, LOC106419386, LOC106419388, LOC106419479, LOC106419785, LOC106419858, LOC106420097, LOC106420126, LOC106420143, LOC106420214, LOC106420560, LOC106420738, LOC106420759, LOC106420766, LOC106421000, LOC106421003, LOC106421092, LOC106421211, LOC106421348, LOC106421356, LOC106421468, LOC106421619, LOC106421765, LOC106421808, LOC106421832, LOC106421835, LOC106422159, LOC106422285, LOC106422382, LOC106422605, LOC106423568, LOC106423689, LOC106423780, LOC106423972, LOC106424047, LOC106424191, LOC106424325, LOC106424340, LOC106424421, LOC106424732, LOC106424754, LOC106424766, LOC106424859, LOC106425081, LOC106425083, LOC106425140, LOC106425359, LOC106425449, LOC106425473, LOC106425542, LOC106425637, LOC106425823, LOC106425970, LOC106426141, LOC106426145, LOC106426279, LOC106426645, LOC106426647, LOC106426648, LOC106426651, LOC106426697, LOC106426750, LOC106427153, LOC106427161, LOC106427258, LOC106427339, LOC106427417, LOC106427431, LOC106427437, LOC106427439, LOC106427498, LOC106427611, LOC106427767, LOC106427871, LOC106428042, LOC106428081, LOC106428166, LOC106428249, LOC106428252, LOC106428301, LOC106428307, LOC106428510, LOC106428755, LOC106428764, LOC106429085, LOC106429213, LOC106429263, LOC106429281, LOC106429286, LOC106429290, LOC106429305, LOC106429451, LOC106429517, LOC106429592, LOC106429645, LOC106429670, LOC106429957, LOC106430026, LOC106430056, LOC106430139, LOC106430268, LOC106430278, LOC106430595, LOC106430601, LOC106430603, LOC106430626, LOC106430723, LOC106430729, LOC106430752, LOC106430771, LOC106430840, LOC106430932, LOC106430948, LOC106431049, LOC106431065, LOC106431114, LOC106431371, LOC106431384, LOC106431385, LOC106431467, LOC106431491, LOC106431542, LOC106431715, LOC106431859, LOC106431995, LOC106432027, LOC106432170, LOC106432180, LOC106432196, LOC106432198, LOC106432200, LOC106432224, LOC106432227, LOC106432342, LOC106432488, LOC106432502, LOC106432555, LOC106432669, LOC106432822, LOC106432831, LOC106433150, LOC106433151, LOC106433157, LOC106433181, LOC106433217, LOC106433264, LOC106433438, LOC106433510, LOC106433609, LOC106433747, LOC106433846, LOC106433957, LOC106433980, LOC106434229, LOC106434230, LOC106434491, LOC106434635, LOC106434684, LOC106434738, LOC106434956, LOC106435024, LOC106435055, LOC106435161, LOC106435222, LOC106435229, LOC106435290, LOC106435377, LOC106435636, LOC106435765, LOC106435836, LOC106435966, LOC106436040, LOC106436277, LOC106436355, LOC106436431, LOC106436665, LOC106436775, LOC106437421, LOC106437442, LOC106437451, LOC106437453, LOC106437590, LOC106437630, LOC106437694, LOC106437912, LOC106437949, LOC106438010, LOC106438070, LOC106438071, LOC106438204, LOC106438249, LOC106438295, LOC106438344, LOC106438357, LOC106438398, LOC106438467, LOC106438537, LOC106438600, LOC106438726, LOC106438907, LOC106438923, LOC106438938, LOC106438951, LOC106439027, LOC106439030, LOC106439094, LOC106439120, LOC106439274, LOC106439289, LOC106439297, LOC106439341, LOC106439439, LOC106439607, LOC106439612, LOC106439617, LOC106439775, LOC106439843, LOC106439890, LOC106439911, LOC106439925, LOC106439980, LOC106440004, LOC106440120, LOC106440141, LOC106440215, LOC106440260, LOC106440407, LOC106440494, LOC106440752, LOC106440756, LOC106440770, LOC106440771, LOC106440787, LOC106440879, LOC106440896, LOC106440909, LOC106440999, LOC106441124, LOC106441157, LOC106441159, LOC106441228, LOC106441250, LOC106441358, LOC106441598, LOC106441653, LOC106441723, LOC106441911, LOC106442073, LOC106442369, LOC106442526, LOC106442801, LOC106443733, LOC106443746, LOC106443754, LOC106444094, LOC106444095, LOC106444124, LOC106444347, LOC106444515, LOC106444527, LOC106444576, LOC106444605, LOC106444935, LOC106444990, LOC106445029, LOC106445044, LOC106445127, LOC106445180, LOC106445215, LOC106445336, LOC106445364, LOC106445372, LOC106445402, LOC106445448, LOC106445523, LOC106445556, LOC106445649, LOC106445767, LOC106445882, LOC106445942, LOC106446065, LOC106446068, LOC106446141, LOC106446172, LOC106446234, LOC106446276, LOC106446284, LOC106446414, LOC106446722, LOC106446740, LOC106446753, LOC106446919, LOC106447002, LOC106447056, LOC106447100, LOC106447111, LOC106447113, LOC106447259, LOC106447313, LOC106447369, LOC106447459, LOC106448048, LOC106448164, LOC106448299, LOC106448665, LOC106448928, LOC106449368, LOC106449393, LOC106449647, LOC106449687, LOC106449712, LOC106450049, LOC106450137, LOC106450268, LOC106450450, LOC106450576, LOC106450624, LOC106450734, LOC106450794, LOC106450816, LOC106450820, LOC106450880, LOC106450944, LOC106450969, LOC106451021, LOC106451148, LOC106451191, LOC106451204, LOC106451226, LOC106451319, LOC106451462, LOC106451505, LOC106451567, LOC106451827, LOC106452119, LOC106452154, LOC106452175, LOC106452227, LOC106452396, LOC106452409, LOC106452433, LOC106452467, LOC106452536, LOC106452538, LOC106452631, LOC106452637, LOC106452665, LOC106452722, LOC106452898, LOC106452899, LOC106452993, LOC106453025, LOC106453059, LOC106453084, LOC106453199, LOC106453216, LOC106453223, LOC106453228, LOC106453233, LOC106453258, LOC106453780, LOC106453935, LOC106454354, LOC106454413, LOC111197703, LOC111197726, LOC111197728, LOC111197760, LOC111197861, LOC111197918, LOC111197927, LOC111197947, LOC111198129, LOC111198494, LOC111198719, LOC111198745, LOC111199272, LOC111199287, LOC111200408, LOC111200796, LOC111200864, LOC111201421, LOC111202035, LOC111202139, LOC111202187, LOC111202200, LOC111202298, LOC111202302, LOC111203208, LOC111203360, LOC111203371, LOC111204201, LOC111204255, LOC111204326, LOC111204421, LOC111204430, LOC111204700, LOC111205300, LOC111205541, LOC111205796, LOC111206280, LOC111206299, LOC111206442, LOC111206598, LOC111206707, LOC111206734, LOC111206752, LOC111207313, LOC111207414, LOC111207431, LOC111207705, LOC111207913, LOC111207928, LOC111208207, LOC111208232, LOC111208610, LOC111209135, LOC111209353, LOC111210027, LOC111210221, LOC111210448, LOC111210462, LOC111210737, LOC111210955, LOC111211001, LOC111211374, LOC111211540, LOC111211600, LOC111211726, LOC111211824, LOC111212117, LOC111212138, LOC111212230, LOC111212693, LOC111212846, LOC111212899, LOC111213038, LOC111213245, LOC111213407, LOC111213662, LOC111213739, LOC111213954, LOC111213986, LOC111214078, LOC111214107, LOC111214189, LOC111214198, LOC111214491, LOC111214679, LOC111215045, LOC111215186, LOC111215671, LOC111215750, LOC125574765, LOC125574767, LOC125574834, LOC125574907, LOC125574986, LOC125575052, LOC125575126, LOC125575133, LOC125575169, LOC125575599, LOC125575642, LOC125575800, LOC125575868, LOC125576413, LOC125577143, LOC125577149, LOC125577150, LOC125577768, LOC125577831, LOC125577911, LOC125578518, LOC125578564, LOC125578565, LOC125578575, LOC125578650, LOC125579085, LOC125579185, LOC125580119, LOC125580633, LOC125580778, LOC125580826, LOC125581868, LOC125582543, LOC125582979, LOC125583344, LOC125583629, LOC125584203, LOC125584243, LOC125584416, LOC125585240, LOC125586961, LOC125587418, LOC125587558, LOC125587591, LOC125587596, LOC125587714, LOC125587890, LOC125589036, LOC125589093, LOC125589690, LOC125590153, LOC125590164, LOC125591612, LOC125592318, LOC125592319, LOC125592671, LOC125593003, LOC125593008, LOC125594970, LOC125599356, LOC125599564, LOC125600802, LOC125600811, LOC125602914, LOC125604823, LOC125606859, LOC125607118, LOC125607894, LOC125607974, LOC125608065, LOC125608819, LOC125608941, LOC125609089, LOC125609117, LOC125609154, LOC125609185, LOC125609324, LOC125609572, LOC125609868, LOC125610100, LOC125610207, MDH, NIA2, Nit2, RBCS, RBCS1, RBCS2, SDC, WRKY69-1, WRKY69.2, ZDS
Oryza sativa Japonica Group genes: CPK13, CPK5, RBOHE, RBOHF